L-histidine biosynthesis in Mycobacterium decipiens

Class: Amino-acid biosynthesis. Proteins placed by automatic annotation (unreviewed entries).

Sub-pathway: L-histidine from 5-phospho-alpha-D-ribose 1-diphosphate
Step 1 of 9: ATP phosphoribosyltransferase (EC 2.4.2.17). Genes: hisG (B8W66_16600, A0A1X2LRZ7)
  1-(5-phospho-beta-D-ribosyl)-ATP + diphosphate = 5-phospho-alpha-D-ribose 1-diphosphate + ATP [RHEA:18473]
Step 2 of 9: phosphoribosyl-ATP diphosphatase (EC 3.6.1.31). Genes: hisE (B8W66_16595, A0A1X2LS62)
  1-(5-phospho-beta-D-ribosyl)-ATP + H2O = 1-(5-phospho-beta-D-ribosyl)-5'-AMP + diphosphate + H(+) [RHEA:22828]
Step 3 of 9: phosphoribosyl-AMP cyclohydrolase (EC 3.5.4.19); phosphoribosyl-ATP diphosphatase (EC 3.6.1.31). Genes: hisI (B8W66_09365, A0A1X2LVV1)
  1-(5-phospho-beta-D-ribosyl)-5'-AMP + H2O = 1-(5-phospho-beta-D-ribosyl)-5-[(5-phospho-beta-D-ribosylamino)methylideneamino]imidazole-4-carboxamide [RHEA:20049]
  1-(5-phospho-beta-D-ribosyl)-ATP + H2O = 1-(5-phospho-beta-D-ribosyl)-5'-AMP + diphosphate + H(+) [RHEA:22828]
Step 4 of 9: 1-(5-phosphoribosyl)-5-[(5-phosphoribosylamino)methylideneamino]imidazole-4-carboxamide isomerase (EC 5.3.1.16); phosphoribosylanthranilate isomerase (EC 5.3.1.24). Genes: priA (B8W66_09350, A0A1X2LW72)
  1-(5-phospho-beta-D-ribosyl)-5-[(5-phospho-beta-D-ribosylamino)methylideneamino]imidazole-4-carboxamide = 5-[(5-phospho-1-deoxy-D-ribulos-1-ylimino)methylamino]-1-(5-phospho-beta-D-ribosyl)imidazole-4-carboxamide [RHEA:15469]
  N-(5-phospho-beta-D-ribosyl)anthranilate = 1-(2-carboxyphenylamino)-1-deoxy-D-ribulose 5-phosphate [RHEA:21540]
Step 5 of 9: imidazole glycerol-phosphate synthase (EC 4.3.2.10). Genes: hisF (B8W66_09360, A0A1X2LVW6)
  5-[(5-phospho-1-deoxy-D-ribulos-1-ylimino)methylamino]-1-(5-phospho-beta-D-ribosyl)imidazole-4-carboxamide + L-glutamine = D-erythro-1-(imidazol-4-yl)glycerol 3-phosphate + 5-amino-1-(5-phospho-beta-D-ribosyl)imidazole-4-carboxamide + L-glutamate + H(+) [RHEA:24793]
Step 5 of 9: imidazole glycerol-phosphate synthase (EC 4.3.2.10); glutaminase (EC 3.5.1.2). Genes: hisH (B8W66_09345, A0A1X2LW29)
  5-[(5-phospho-1-deoxy-D-ribulos-1-ylimino)methylamino]-1-(5-phospho-beta-D-ribosyl)imidazole-4-carboxamide + L-glutamine = D-erythro-1-(imidazol-4-yl)glycerol 3-phosphate + 5-amino-1-(5-phospho-beta-D-ribosyl)imidazole-4-carboxamide + L-glutamate + H(+) [RHEA:24793]
  L-glutamine + H2O = L-glutamate + NH4(+) [RHEA:15889]
Step 6 of 9: imidazoleglycerol-phosphate dehydratase (EC 4.2.1.19). Genes: hisB (B8W66_09340, A0A1X2LVX7)
  D-erythro-1-(imidazol-4-yl)glycerol 3-phosphate = 3-(imidazol-4-yl)-2-oxopropyl phosphate + H2O [RHEA:11040]
Step 7 of 9: histidinol-phosphate transaminase (EC 2.6.1.9). Genes: hisC (B8W66_09335, A0A1X2LVW3)
  L-histidinol phosphate + 2-oxoglutarate = 3-(imidazol-4-yl)-2-oxopropyl phosphate + L-glutamate [RHEA:23744]
Step 8 of 9: histidinol-phosphatase (EC 3.1.3.15). Genes: B8W66_02190 (A0A1X2M213)
  L-histidinol phosphate + H2O = L-histidinol + phosphate [RHEA:14465]
Step 9 of 9: histidinol dehydrogenase (EC 1.1.1.23). Genes: hisD (B8W66_09330, A0A1X2LVZ0)
  L-histidinol + 2 NAD(+) + H2O = L-histidine + 2 NADH + 3 H(+) [RHEA:20641]
